Lipopolysaccharide biosynthesis in Albidovulum denitrificans

Class: Bacterial outer membrane biogenesis. Proteins placed by automatic annotation (unreviewed entries).

Member: 3-deoxy-8-phosphooctulonate synthase (EC 2.5.1.55). Genes: kdsA (LX70_03959, A0A2S8RYL3)
  D-arabinose 5-phosphate + phosphoenolpyruvate + H2O = 3-deoxy-alpha-D-manno-2-octulosonate-8-phosphate + phosphate [RHEA:14053]
